Glycine biosynthesis in Liquorilactobacillus mali KCTC 3596 = DSM 20444

Class: Amino-acid biosynthesis. Proteins placed by automatic annotation (unreviewed entries).

Sub-pathway: glycine from L-serine
Step 1 of 1: glycine hydroxymethyltransferase (EC 2.1.2.1). Genes: glyA (FD00_GL000751, J0KW04)
  (6R)-5,10-methylene-5,6,7,8-tetrahydrofolate + glycine + H2O = (6S)-5,6,7,8-tetrahydrofolate + L-serine [RHEA:15481]
